Organism: Triticum turgidum
Source: MapMan bin assignment (PLAZA 5.0)

Genes assigned to this bin (2):
- TRITD3Av1G068250
- TRITD3Bv1G075660

MapMan bin: Cytoskeleton organisation > plastid movement > actin filament-bundling factor (THRUMIN)
Identifier: 20.5.3
Parent bin: Cytoskeleton organisation > plastid movement
